A KEGG organism pathway
Organism: Rossellomorea aquimaris (Prokaryotes > Bacteria > Bacilli > Rossellomorea)
The steps and any description are KEGG's general ones. This genome's genes are matched to them by orthology.

## Reactions
- L-Glutamate => L-Glutamyl 5-phosphate. ATP + L-Glutamate <=> ADP + L-Glutamyl 5-phosphate (R00239, EC 2.7.2.11). Catalysed by glutamate 5-kinase: proB (U9J35_12730).
- L-Glutamyl 5-phosphate => L-Glutamate 5-semialdehyde. L-Glutamate 5-semialdehyde + Orthophosphate + NADP+ <=> L-Glutamyl 5-phosphate + NADPH + H+ (R03313, EC 1.2.1.41). Catalysed by glutamate-5-semialdehyde dehydrogenase: U9J35_12725.

This pathway is Carbapenem biosynthesis - Rossellomorea aquimaris.
KEGG pathway raz00332
Class: Metabolism > Biosynthesis of other secondary metabolites

Carbapenems are broad-spectrum beta-lactam antibiotics, which are often considered as the antibiotics of last resort. A naturally occurring carbapenem, thienamycin, was first discovered in Streptomyces cattleya. This diagram shows how a simple carbapenem, carbapenem-3-carboxylate, is synthesized from malonyl-CoA and pyrroline-5-carboxylate. For structurally complex carbapenems, such as thienamycin, olivanic acid, epi-thienamycin and carbapenems of the OA-6129 group, uncertainty remains about the mechanism and timing for the inversion of the C-5 carbapenam bridgehead, the desaturation of the C-2/C-3 bond and the attachment of the C-2 and C-6 side chains.
